Protein lipoylation via endogenous pathway in Arcicella rosea

Class: Protein modification. Proteins placed by automatic annotation (unreviewed entries).

Sub-pathway: protein N(6)-(lipoyl)lysine from octanoyl-[acyl-carrier-protein]
Step 1 of 2: lipoyl(octanoyl) transferase (EC 2.3.1.181). Genes: lipB (HNP25_000950, A0A841EPU6)
  octanoyl-[ACP] + L-lysyl-[protein] = N(6)-octanoyl-L-lysyl-[protein] + holo-[ACP] + H(+) [RHEA:17665]
Step 2 of 2: lipoyl synthase (EC 2.8.1.8). Genes: lipA (HNP25_002459, A0A841EU33)
  [[Fe-S] cluster scaffold protein carrying a second [4Fe-4S](2+) cluster] + N(6)-octanoyl-L-lysyl-[protein] + 2 oxidized [2Fe-2S]-[ferredoxin] + 2 S-adenosyl-L-methionine + 4 H(+) = [[Fe-S] cluster scaffold protein] + N(6)-[(R)-dihydrolipoyl]-L-lysyl-[protein] + 4 Fe(3+) + 2 hydrogen sulfide + 2 5'-deoxyadenosine + 2 L-methionine + 2 reduced [2Fe-2S]-[ferredoxin] [RHEA:16585]
